Organism: Pistacia vera

Inferred computationally, by protein orthology, from the curated rice pathway; names of forms and residue numbers follow that pathway's proteins.

Steps (the source gives no order; links and order are inferred where one step's product is used by another):

Reaction 1: SnRK2 + ATP => phospho-SnRK2 + ADP
Inputs: ATP + Homologues of SnRK2-like
Outputs: ADP + Homologues of phospho-SnRK2 like
Takes place in: cytosol
Enzyme or catalyst: Homologues of SnRK2-like, protein kinase activity
Where:
  Homologues of SnRK2-like = any of LOC116134081, EVM0030421, LOC116123541
  Homologues of phospho-SnRK2 like = any of phospho-EVM0018234 (LOC116134081), phospho-EVM0030421, phospho-EVM0017851 (LOC116123541)
  phospho-EVM0018234 (LOC116134081): with phosphorylated residue
  phospho-EVM0030421: with phosphorylated residue
  phospho-EVM0017851 (LOC116123541): with phosphorylated residue
Next: step 3

Reaction 2: CPK6-like + 6 Ca++ -> activated CPK6-like
Inputs: 4 Ca2+ + LOC116117022
Outputs: Activated CPK6 like
Takes place in: cytosol
Negative regulators: PP2C
Where:
  Activated CPK6 like = complex of 4 Ca2+, LOC116117022
  PP2C = any of Homologues of PP2C-30, Homologues of PP2C-like
  Homologues of PP2C-30 = any of EVM0022182, LOC116144927
  Homologues of PP2C-like = any of LOC116113688, LOC116142463, LOC116109781, LOC116113672
Next: step 3

Reaction 3: SLAC1-like + ATP => phospho-SLAC1-like + ATP
Inputs: ATP [cytosol] + LOC116116955 [plasma membrane]
Outputs: ADP [cytosol] + phospho-EVM0017651 (LOC116116955) [plasma membrane]
Enzyme or catalyst: Homologues of phospho-SnRK2 like [cytosol], protein kinase activity
Activators (+): Activated CPK6 like [cytosol]
Where:
  phospho-EVM0017651 (LOC116116955): with phosphorylated residue

Reaction 4: PP2C and SAPK8 form an PP2C:SAPK8 complex
Inputs: PP2C + Homologues of SnRK2-like
Outputs: PP2C:SnRK2 heterodimer
Takes place in: cytosol
Where:
  PP2C:SnRK2 heterodimer = complex of PP2C, Homologues of SnRK2-like

Reaction 5: KAT1-like + ATP -> phospho-KAT1-like + ADP
Inputs: LOC116114770 [plasma membrane] + ATP [cytosol]
Outputs: ADP [cytosol] + phospho-EVM0029224 (LOC116114770) [plasma membrane]
Where:
  phospho-EVM0029224 (LOC116114770): with phosphorylated residue

Genes (12): EVM0022182, EVM0030421, LOC116109781, LOC116113672, LOC116113688, LOC116114770, LOC116116955, LOC116117022, LOC116123541, LOC116134081, LOC116142463, LOC116144927

These steps make up the pathway: Abscisic acid (ABA) mediated signaling
Plant Reactome R-PVE-3899351; GO: abscisic acid-activated signaling pathway (GO:0009738)

Part of: ABA biosynthesis and mediated signaling; Response to Drought; HSFA7/ HSFA6B-regulatory network-induced by drought and ABA.; Response to salinity